Organism: Nocardiopsis alborubida. Proteins placed by automatic annotation (unreviewed entries).

Sub-pathway: AMP from IMP
Step 1 of 2: adenylosuccinate synthase (EC 6.3.4.4). Genes: purA (HGB44_08345, A0A7X6MAD0), purA (HGB44_18810, A0A7X6RRC2)
  IMP + L-aspartate + GTP = N(6)-(1,2-dicarboxyethyl)-AMP + GDP + phosphate + 2 H(+) [RHEA:15753]
Step 2 of 2: adenylosuccinate lyase (EC 4.3.2.2). Genes: HGB44_18110 (A0A7X6RR80)
  N(6)-(1,2-dicarboxyethyl)-AMP = fumarate + AMP [RHEA:16853]
  (2S)-2-[5-amino-1-(5-phospho-beta-D-ribosyl)imidazole-4-carboxamido]succinate = 5-amino-1-(5-phospho-beta-D-ribosyl)imidazole-4-carboxamide + fumarate [RHEA:23920]

Pathway: AMP biosynthesis via de novo pathway (purine metabolism) in Nocardiopsis alborubida.
